# Protein translocation > peroxisome > importomer translocation system > receptor monoubiquitination system > ubiquitin ligase component Pex12

Organism: Erigeron canadensis
Source: MapMan bin assignment (PLAZA 5.0)

Genes assigned to this bin (1):
- ECA233G1223

Identifier: 23.4.1.3.2
Parent bin: Protein translocation > peroxisome > importomer translocation system > receptor monoubiquitination system
